Pathway: Kaposi sarcoma-associated herpesvirus infection - Perognathus longimembris pacificus (Pacific pocket mouse)
KEGG pathway plop05167
Organism: Perognathus longimembris pacificus (Pacific pocket mouse) (Eukaryotes > Animals > Mammals > Rodents)
Derived from the reference map by orthology, which does not show that the pathway is active here.
Class: Human Diseases > Infectious disease: viral

[Interactions and regulation (reference wiring, genes placed by orthology)]
Tlr3 activates Ticam1.
Ticam1 activates Traf3.
Traf3 activates the complex of Tbk1 + Ikbke.
The complex of Tbk1 + Ikbke activates Irf7 and Irf3 by phosphorylation.
Irf7 indirectly activates Irf7 and the complex of Irf7 + Irf3.
Irf7 induces expression of 125352688 [IFNA] group (125352688 [IFNA], 125352696 [IFNA], 125352709 [IFNA], 125355685 [IFNA], 125355696 [IFNA], 125355728 [IFNA], 125355740 [IFNA], 125355751 [IFNA]).
The complex of Irf7 + Irf3 activates Crebbp/Ep300.
Crebbp/Ep300 induces expression of Ifnb1.
Irf3 indirectly activates Irf3.
Irf3 activates Crebbp/Ep300.
Ifnb1 group (Ifnb1, 125352688 [IFNA], 125352696 [IFNA], 125352709 [IFNA], 125355685 [IFNA], 125355696 [IFNA], 125355728 [IFNA], 125355740 [IFNA], 125355751 [IFNA]) activates Ifnar1/Ifnar2.
Ifnar1/Ifnar2 activates Jak1 and Tyk2.
Jak1 activates the complex of Stat2 + Stat1.
The complex of Stat2 + Stat1 binds Irf9.
Irf9 induces expression of Irf7 and Eif2ak2.
Tyk2 activates the complex of Stat2 + Stat1.
Fas activates Fadd.
Fadd activates Casp8.
Casp8 activates Bid.
Bid activates Bax and Bak1.
Bak1 indirectly activates 125340682 [CYC] group (125340682 [CYC], 125342686 [CYC], 125343758 [CYC], 125343937 [CYC], 125346485 [CYC], 125346688 [CYC], 125346809 [CYC], 125346839 [CYC], 125349968 [CYC], 125350033 [CYC], 125352267 [CYC], 125353077 [CYC], 125353474 [CYC], 125357681 [CYC], 125363102 [CYC], 125363274 [CYC], 125365590 [CYC], 125366846 [CYC]).
125340682 [CYC] group indirectly activates Bax.
125340682 [CYC] group activates Casp9.
Casp9 activates Casp3.
Mapk13 group (Mapk13, Mapk14, Mapk11, Mapk12) binds Map2k6 and Mapkapk2.
Mapkapk2 inhibits Zfp36 by phosphorylation.
Zfp36 indirectly activates Csf2.
Map2k6 binds Mapkapk2.
Mapk13 group activates Mapkapk2 by phosphorylation.
Tradd activates Traf2.
Traf2 activates Chuk/Ikbkb/Ikbkg.
Chuk/Ikbkb/Ikbkg phosphorylates Nfkbia.
Nfkb1/Rela dissociates from Nfkbia.
The complex of Atg14 + Pik3c3 + Becn2/Becn1 activates Map1lc3a/Map1lc3b/125363976 [MAP1LC].
Atg3 activates Map1lc3a/Map1lc3b/125363976 [MAP1LC].
Tp53 induces expression of Cdkn1a.
Cdkn1a inhibits Cdk4/Cdk6.
Cdk4/Cdk6 phosphorylates Rb1.
Rb1 dissociates from E2f1/E2f2/E2f3.
Gnb1 group (Gnb1, Gnb2, Gnb4, Gnb5, Gng2, Gng3, Gng4, Gng5, Gng7, Gng8, Gng10, Gng11, Gng12, Gng13, Gngt1, Gngt2, 125354342 [GNB1], 125365739 [GNG5], 125347860 [GNG10], 125364853 [GNG10], 125365699 [GNG10], 125366881 [GNG10]) activates Pik3cg/Pik3r5/Pik3r6 and Hras/Kras/Nras.
Hras/Kras/Nras activates Raf1.
Raf1 activates Map2k1/Map2k2 by phosphorylation.
Map2k1/Map2k2 activates Mapk3/Mapk1 by phosphorylation.
Mapk3/Mapk1 activates Hif1a and Fos/Jun by phosphorylation.
Hif1a induces expression of Vegfa and Fgf2.
Fos/Jun induces expression of Pdgfb, Vegfa, Angpt2 and Fgf2.
Pik3cg/Pik3r5/Pik3r6 indirectly activates Prex1.
Prex1 activates Rac1/125343037 [RAC1].
Rac1/125343037 [RAC1] indirectly activates Mapk9/Mapk8/Mapk10.
Mapk9/Mapk8/Mapk10 activates Nfkb1/Rela.
Nfkb1/Rela induces expression of Cxcl8 and Fgf2.
Syk activates Hras/Kras/Nras, Pik3cb group (Pik3cb, Pik3ca, Pik3cd, Pik3r2, Pik3r3, Pik3r1) and Plcg2.
Pik3cb group activates Phosphatidylinositol-3,4,5-trisphosphate.
Phosphatidylinositol-3,4,5-trisphosphate activates Akt2 group (Akt2, Akt3, Akt1, 125363440 [AKT]).
Akt2 group indirectly activates Mtor.
Akt2 group activates Chuk/Ikbkb/Ikbkg by phosphorylation.
Nfkbia dissociates from Nfkb1/Rela.
Plcg2 activates D-myo-Inositol 1,4,5-trisphosphate and Diacylglycerol.
D-myo-Inositol 1,4,5-trisphosphate activates Itpr1/Itpr2/Itpr3.
Itpr1/Itpr2/Itpr3 activates Calcium cation.
Calcium cation activates Calml4 group (Calml4, Calml6, Calm2, Calm1, Calm3, 125341302 [CALM], 125343731 [CALM], 125344942 [CALM], 125353096 [CALM], 125367238 [CALM]).
Calml4 group binds Ppp3cc group (Ppp3cc, Ppp3ca, Ppp3cb, Ppp3r2, Ppp3r1).
Ppp3cc group activates Nfatc1 group (Nfatc1, Nfatc2, Nfatc3, Nfatc4, 125345045 [NFATC4]) by dephosphorylation.
Nfatc1 group induces expression of Rcan1 and Fgf2.
Plcg1 activates D-myo-Inositol 1,4,5-trisphosphate and Diacylglycerol.
Map2k4/Map2k7 activates Mapk9/Mapk8/Mapk10.
Mapk9/Mapk8/Mapk10 activates Fos/Jun by phosphorylation.
Il6st activates Jak2.
Jak2 activates Stat3.
Gsk3b inhibits Ctnnb1 by phosphorylation.
Ctnnb1 activates Tcf7 group (Tcf7, Tcf7l1, Tcf7l2, Lef1, 125345434 [TCF7L2], 125345456 [TCF7L2]).
Tcf7 group induces expression of Jun, Creb1, Ccnd1 and Myc.

[Genes]
Pik3c3 (125363831): phosphatidylinositol 3-kinase catalytic subunit type 3 [K00914; EC 2.7.1.137]
Pik3cb (125342393): phosphatidylinositol 4,5-bisphosphate 3-kinase catalytic subunit beta isoform [K00922; EC 2.7.1.153]
Pik3ca (125351954): phosphatidylinositol 4,5-bisphosphate 3-kinase catalytic subunit alpha isoform [K00922; EC 2.7.1.153]
Pik3cd (125354550): LOW QUALITY PROTEIN: phosphatidylinositol 4,5-bisphosphate 3-kinase catalytic subunit delta isoform [K00922; EC 2.7.1.153]
Plcg1 (125353663): 1-phosphatidylinositol 4,5-bisphosphate phosphodiesterase gamma-1 isoform X1 [K01116; EC 3.1.4.11]
Cdk4 (125362060): cyclin-dependent kinase 4 [K02089; EC 2.7.11.22]
Cdk6 (125347003): cyclin-dependent kinase 6 [K02091; EC 2.7.11.22]
Ctnnb1 (125342497): catenin beta-1 [K02105]
Bax (125338870): apoptosis regulator BAX [K02159]
Calml4 (125338749): calmodulin-like protein 4 isoform X1 [K02183]
125341302: calmodulin-alpha-like [K02183]
125343731: calmodulin-like [K02183]
125344942: calmodulin-alpha-like [K02183]
125353096: calmodulin-1-like [K02183]
Calml6 (125354420): LOW QUALITY PROTEIN: calmodulin-like protein 6 [K02183]
Calm2 (125356469): calmodulin-2 [K02183]
Calm1 (125363070): calmodulin-1 [K02183]
125367238: calmodulin-4-like [K02183]
Calm3 (125368360): calmodulin-3 [K02183]
Casp3 (125339355): caspase-3 isoform X1 [K02187; EC 3.4.22.56]
Fadd (125361339): FAS-associated death domain protein [K02373]
Nfkb1 (125341680): nuclear factor NF-kappa-B p105 subunit isoform X1 [K02580]
Tcf7 (125342174): transcription factor 7 isoform X1 [K02620]
Pik3r2 (125348916): phosphatidylinositol 3-kinase regulatory subunit beta [K02649]
Pik3r3 (125355095): phosphatidylinositol 3-kinase regulatory subunit gamma [K02649]
Pik3r1 (125367817): phosphatidylinositol 3-kinase regulatory subunit alpha isoform X1 [K02649]
Hras (125362333): GTPase HRas isoform X1 [K02833]
Uba52 (125348930): ubiquitin-60S ribosomal protein L40 [K02927]
125349948: ubiquitin-60S ribosomal protein L40 [K02927]
125352277: ubiquitin-60S ribosomal protein L40-like [K02927]
125343533: ubiquitin-40S ribosomal protein S27a-like [K02977]
125343623: ubiquitin-40S ribosomal protein S27a-like [K02977]
Rps27a (125356440): ubiquitin-40S ribosomal protein S27a [K02977]
Gsk3b (125351736): glycogen synthase kinase-3 beta isoform X1 [K03083; EC 2.7.11.26]
Tradd (125358313): tumor necrosis factor receptor type 1-associated DEATH domain protein [K03171]
Traf2 (125351527): TNF receptor-associated factor 2 [K03173; EC 2.3.2.27]
Traf3 (125363299): TNF receptor-associated factor 3 [K03174]
C3 (125348555): complement C3 [K03990]
125342289: C-C chemokine receptor type 1-like isoform X1 [K04176]
Ccr3 (125342291): C-C chemokine receptor type 3 [K04178]
Ccr4 (125352297): C-C chemokine receptor type 4 [K04179]
125342292: C-C chemokine receptor type 5-like [K04180]
Gng12 (125355284): guanine nucleotide-binding protein G(I)/G(S)/G(O) subunit gamma-12 [K04347]
Ppp3cc (125339659): serine/threonine-protein phosphatase 2B catalytic subunit gamma isoform isoform X1 [K04348; EC 3.1.3.16]
Ppp3ca (125341424): serine/threonine-protein phosphatase 2B catalytic subunit alpha isoform isoform X1 [K04348; EC 3.1.3.16]
Ppp3cb (125346456): serine/threonine-protein phosphatase 2B catalytic subunit beta isoform isoform X1 [K04348; EC 3.1.3.16]
Raf1 (125358819): RAF proto-oncogene serine/threonine-protein kinase isoform X1 [K04366; EC 2.7.11.1]
Map2k1 (125340362): dual specificity mitogen-activated protein kinase kinase 1 [K04368; EC 2.7.12.2]
Map2k2 (125348606): dual specificity mitogen-activated protein kinase kinase 2 [K04369; EC 2.7.12.2]
Mapk3 (125340801): mitogen-activated protein kinase 3 [K04371; EC 2.7.11.24]
Mapk1 (125349325): mitogen-activated protein kinase 1 [K04371; EC 2.7.11.24]
Myc (125360808): myc proto-oncogene protein [K04377]
Fos (125363230): protein c-Fos [K04379]
Fas (125346313): tumor necrosis factor receptor superfamily member 6 [K04390]
125343037: LOW QUALITY PROTEIN: ras-related C3 botulinum toxin substrate 1-like [K04392]
Rac1 (125366701): ras-related C3 botulinum toxin substrate 1 isoform X1 [K04392]
Casp8 (125350403): caspase-8 [K04398; EC 3.4.22.61]
Casp9 (125354603): caspase-9 [K04399; EC 3.4.22.62]
Map2k4 (125366471): dual specificity mitogen-activated protein kinase kinase 4 isoform X1 [K04430; EC 2.7.12.2]
Map2k7 (125348683): dual specificity mitogen-activated protein kinase kinase 7 isoform X1 [K04431; EC 2.7.12.2]
Map2k6 (125365364): dual specificity mitogen-activated protein kinase kinase 6 isoform X1 [K04433; EC 2.7.12.2]
Mapk9 (125341845): mitogen-activated protein kinase 9 isoform X1 [K04440; EC 2.7.11.24]
Mapk8 (125346549): mitogen-activated protein kinase 8 isoform X1 [K04440; EC 2.7.11.24]
Mapk10 (125364712): mitogen-activated protein kinase 10 isoform X1 [K04440; EC 2.7.11.24]
Mapk13 (125352181): mitogen-activated protein kinase 13 [K04441; EC 2.7.11.24]
Mapk14 (125352654): mitogen-activated protein kinase 14 isoform X1 [K04441; EC 2.7.11.24]
Mapk11 (125356681): LOW QUALITY PROTEIN: mitogen-activated protein kinase 11 [K04441; EC 2.7.11.24]
Mapk12 (125357039): mitogen-activated protein kinase 12 isoform X1 [K04441; EC 2.7.11.24]
Mapkapk2 (125359327): MAP kinase-activated protein kinase 2 [K04443; EC 2.7.11.1]
Nfatc1 (125363835): nuclear factor of activated T-cells, cytoplasmic 1 isoform X1 [K04446]
Jak2 (125339535): tyrosine-protein kinase JAK2 [K04447; EC 2.7.10.2]
Jun (125355221): transcription factor Jun [K04448]
Tp53 (125365886): cellular tumor antigen p53 [K04451]
Akt2 (125338979): RAC-beta serine/threonine-protein kinase [K04456; EC 2.7.11.1]
Akt3 (125359645): RAC-gamma serine/threonine-protein kinase isoform X1 [K04456; EC 2.7.11.1]
125363440: RAC serine/threonine-protein kinase [K04456; EC 2.7.11.1]
Akt1 (125363452): RAC-alpha serine/threonine-protein kinase [K04456; EC 2.7.11.1]
Chuk (125346167): inhibitor of nuclear factor kappa-B kinase subunit alpha isoform X1 [K04467; EC 2.7.11.10]
Tcf7l1 (125356229): transcription factor 7-like 1 [K04490]
125345434: LOW QUALITY PROTEIN: transcription factor 7-like 2 [K04491]
125345456: LOW QUALITY PROTEIN: transcription factor 7-like 2 [K04491]
Tcf7l2 (125346046): transcription factor 7-like 2 isoform X1 [K04491]
Lef1 (125341448): lymphoid enhancer-binding factor 1 isoform X1 [K04492]
Crebbp (125340965): CREB-binding protein isoform X1 [K04498; EC 2.3.1.48]
Ep300 (125357982): histone acetyltransferase p300 isoform X1 [K04498; EC 2.3.1.48]
Ccnd1 (125362637): G1/S-specific cyclin-D1 [K04503]
125354342: LOW QUALITY PROTEIN: guanine nucleotide-binding protein G(I)/G(S)/G(T) subunit beta-1-like [K04536]
Gnb1 (125354476): guanine nucleotide-binding protein G(I)/G(S)/G(T) subunit beta-1 [K04536]
Gnb2 (125367713): guanine nucleotide-binding protein G(I)/G(S)/G(T) subunit beta-2 [K04537]
Gnb4 (125351951): guanine nucleotide-binding protein subunit beta-4 [K04538]
Gnb5 (125340508): guanine nucleotide-binding protein subunit beta-5 [K04539]
Gng3 (125362753): guanine nucleotide-binding protein G(I)/G(S)/G(O) subunit gamma-3 [K04540]
Gng4 (125367180): guanine nucleotide-binding protein G(I)/G(S)/G(O) subunit gamma-4 [K04541]
Gng5 (125355344): guanine nucleotide-binding protein G(I)/G(S)/G(O) subunit gamma-5 [K04542]
125365739: guanine nucleotide-binding protein G(I)/G(S)/G(O) subunit gamma-5-like [K04542]
Gng7 (125348661): guanine nucleotide-binding protein G(I)/G(S)/G(O) subunit gamma-7 [K04543]
Gng8 (125338821): guanine nucleotide-binding protein G(I)/G(S)/G(O) subunit gamma-8 [K04544]
Gng10 (125346482): guanine nucleotide-binding protein G(I)/G(S)/G(O) subunit gamma-10 [K04545]
125347860: guanine nucleotide-binding protein G(I)/G(S)/G(O) subunit gamma-10 [K04545]
125364853: guanine nucleotide-binding protein G(I)/G(S)/G(O) subunit gamma-10 [K04545]
125365699: guanine nucleotide-binding protein G(I)/G(S)/G(O) subunit gamma-10 [K04545]
125366881: guanine nucleotide-binding protein G(I)/G(S)/G(O) subunit gamma-10 [K04545]
Gng11 (125347011): guanine nucleotide-binding protein G(I)/G(S)/G(O) subunit gamma-11 [K04546]
Gng13 (125340963): guanine nucleotide-binding protein G(I)/G(S)/G(O) subunit gamma-13 [K04547]
Gngt1 (125345835): guanine nucleotide-binding protein G(T) subunit gamma-T1 [K04548]
Gngt2 (125365469): guanine nucleotide-binding protein G(I)/G(S)/G(O) subunit gamma-T2 [K04549]
Stat3 (125366353): signal transducer and activator of transcription 3 isoform X1 [K04692]
Irf9 (125363490): interferon regulatory factor 9 [K04693]
Bid (125342721): BH3-interacting domain death agonist [K04726]
Nfkbia (125363243): NF-kappa-B inhibitor alpha [K04734]
Rela (125361933): transcription factor p65 isoform X1 [K04735]
Itpr1 (125358763): inositol 1,4,5-trisphosphate receptor type 1 isoform X1 [K04958]
Itpr2 (125342841): LOW QUALITY PROTEIN: inositol 1,4,5-trisphosphate receptor type 2 [K04959]
Itpr3 (125352691): inositol 1,4,5-trisphosphate receptor type 3 [K04960]
Il6st (125367391): interleukin-6 receptor subunit beta isoform X1 [K05060]
Ifnar1 (125351500): interferon alpha/beta receptor 1 [K05130]
Ifnar2 (125351502): interferon alpha/beta receptor 2 [K05131]
Ifngr1 (125357332): interferon gamma receptor 1 [K05132]
Tlr3 (125339466): toll-like receptor 3 isoform X1 [K05401]
Tbk1 (125361735): TANK-binding kinase 1 [K05410; EC 2.7.11.10]
Irf3 (125338811): interferon regulatory factor 3 [K05411]
Cd86 (125351090): T-lymphocyte activation antigen CD86 [K05413]
125352688: interferon alpha [K05414]
125352696: interferon alpha [K05414]
125352709: interferon alpha [K05414]
125355685: interferon alpha [K05414]
125355696: interferon alpha [K05414]
125355728: interferon alpha [K05414]
125355740: interferon alpha [K05414]
125355751: interferon alpha [K05414]
Ifnb1 (125352673): interferon beta [K05415]
Csf2 (125342101): granulocyte-macrophage colony-stimulating factor [K05427]
Vegfa (125352543): LOW QUALITY PROTEIN: vascular endothelial growth factor A [K05448]
Angpt2 (125339236): angiopoietin-2 isoform X1 [K05466]
Src (125353459): proto-oncogene tyrosine-protein kinase Src [K05704; EC 2.7.10.2]
Ticam1 (125347643): toll-like receptor adapter molecule 1 [K05842]
Lyn (125360983): tyrosine-protein kinase Lyn isoform X1 [K05854; EC 2.7.10.2]
Syk (125346974): tyrosine-protein kinase SYK isoform X1 [K05855; EC 2.7.10.2]
Plcg2 (125357867): LOW QUALITY PROTEIN: 1-phosphatidylinositol 4,5-bisphosphate phosphodiesterase gamma-2 [K05859; EC 3.1.4.11]
Creb1 (125350355): cyclic AMP-responsive element-binding protein 1 isoform X1 [K05870]
Ppp3r2 (125346113): calcineurin subunit B type 2 [K06268]
Ppp3r1 (125356276): calcineurin subunit B type 1 [K06268]
Icam1 (125348743): intercellular adhesion molecule 1 [K06490]
Rb1 (125348277): retinoblastoma-associated protein isoform X1 [K06618]
E2f3 (125352980): transcription factor E2F3 isoform X1 [K06620]
Cdkn1a (125352645): cyclin-dependent kinase inhibitor 1 [K06625]
125352790: class I histocompatibility antigen, Gogo-B*0101 alpha chain-like [K06751]
125352791: saoe class I histocompatibility antigen, A alpha chain-like isoform X1 [K06751]
125352794: saoe class I histocompatibility antigen, A alpha chain-like isoform X1 [K06751]
125352795: class I histocompatibility antigen, Gogo-B*0102 alpha chain-like [K06751]
125352797: HLA class I histocompatibility antigen, B alpha chain-like [K06751]
Mtor (125354571): serine/threonine-protein kinase mTOR [K07203; EC 2.7.11.1]
Ikbkb (125339226): inhibitor of nuclear factor kappa-B kinase subunit beta [K07209; EC 2.7.11.10]
Ikbkg (125343265): NF-kappa-B essential modulator isoform X1 [K07210]
Ikbke (125359552): inhibitor of nuclear factor kappa-B kinase subunit epsilon [K07211; EC 2.7.11.10]
Gng2 (125362976): guanine nucleotide-binding protein G(I)/G(S)/G(O) subunit gamma-2 [K07826]
Kras (125342925): GTPase KRas isoform X1 [K07827]
Nras (125355453): GTPase NRas [K07828]
Hif1a (125362893): hypoxia-inducible factor 1-alpha isoform X1 [K08268]
Becn2 (125359877): beclin-2 [K08334]
Becn1 (125366379): beclin-1 isoform X1 [K08334]
Atg3 (125351686): ubiquitin-like-conjugating enzyme ATG3 [K08343]
125340682: cytochrome c [K08738]
125342686: cytochrome c [K08738]
125343758: cytochrome c [K08738]
125343937: cytochrome c [K08738]
125346485: cytochrome c [K08738]
125346688: cytochrome c [K08738]
125346809: cytochrome c [K08738]
125346839: cytochrome c [K08738]
125349968: cytochrome c [K08738]
125350033: cytochrome c [K08738]
125352267: cytochrome c [K08738]
125353077: cytochrome c [K08738]
125353474: cytochrome c [K08738]
125357681: cytochrome c [K08738]
125363102: cytochrome c [K08738]
125363274: cytochrome c [K08738]
125365590: cytochrome c [K08738]
125366846: cytochrome c [K08738]
Ubc (125349215): polyubiquitin-C [K08770]
Ubb (125365765): polyubiquitin-B [K08770]
Hck (125353363): hemopoietic cell kinase [K08893; EC 2.7.10.2]
E2f2 (125354710): transcription factor E2F2 [K09389]
Irf7 (125361218): interferon regulatory factor 7 isoform X1 [K09447]
Cxcl8 (125365001): interleukin-8 [K10030]
Map1lc3a (125353395): microtubule-associated proteins 1A/1B light chain 3A [K10435]
Map1lc3b (125358102): microtubule-associated proteins 1A/1B light chain 3B [K10435]
125363976: microtubule-associated proteins 1A/1B light chain 3B-like [K10435]
Jak1 (125355256): tyrosine-protein kinase JAK1 [K11217; EC 2.7.10.2]
Tyk2 (125348719): non-receptor tyrosine-protein kinase TYK2 isoform X1 [K11219; EC 2.7.10.2]
Stat1 (125350458): signal transducer and activator of transcription 1-alpha/beta [K11220]
Stat2 (125362786): signal transducer and activator of transcription 2 isoform X1 [K11221]
Ptgs2 (125359010): prostaglandin G/H synthase 2 [K11987; EC 1.14.99.1]
Prex1 (125353869): phosphatidylinositol-3,4,5-trisphosphate-dependent Rac exchanger 1 protein [K12365]
Bak1 (125352692): bcl-2 homologous antagonist/killer [K14021]
Zfp36 (125367914): mRNA decay activator protein ZFP36 [K15308]
Eif2ak2 (125356561): interferon-induced, double-stranded RNA-activated protein kinase [K16195; EC 2.7.11.1]
Nfatc2 (125353892): LOW QUALITY PROTEIN: nuclear factor of activated T-cells, cytoplasmic 2 [K17332]
Nfatc3 (125358263): nuclear factor of activated T-cells, cytoplasmic 3 isoform X1 [K17333]
125345045: nuclear factor of activated T-cells, cytoplasmic 4-like [K17334]
Nfatc4 (125345056): LOW QUALITY PROTEIN: nuclear factor of activated T-cells, cytoplasmic 4 [K17334]
Pdgfb (125358224): platelet-derived growth factor subunit B [K17386]
E2f1 (125352360): transcription factor E2F1 [K17454]
Atg14 (125363065): beclin 1-associated autophagy-related key regulator [K17889]
Rcan1 (125351476): calcipressin-1 [K17901]
Fgf2 (125341650): fibroblast growth factor 2 [K18497]
Pik3cg (125346892): phosphatidylinositol 4,5-bisphosphate 3-kinase catalytic subunit gamma isoform [K21289; EC 2.7.1.153]
Pik3r5 (125365865): phosphoinositide 3-kinase regulatory subunit 5 [K21290]
Pik3r6 (125365866): phosphoinositide 3-kinase regulatory subunit 6 [K21290]
Cd200r1 (125351079): cell surface glycoprotein CD200 receptor [K21668]
